lectin complement pathway
Canis lupus familiaris, Rat Genome Database Pathway Ontology annotations

The lectin pathway is one of the three biochemical pathways of the complement system. It is activated by microbial polysaccharides binding to circulating lectins.

Identifier: PW:0000504
Parent terms: is a complement system pathway
Evidence codes: ISO sequence orthology

Genes annotated directly (1):
- MBL1 (mannose binding lectin 1): ISO PMID:9920905
